EMBL GEMs Terribacillus aidingensis MP602: Pentose phosphate pathway
Organism: Terribacillus aidingensis MP602
11 reactions and 10 genes.
The model file names no subsystems; reactions are grouped by the subsystem or pathway that their identifiers have in BiGG, VMH, KEGG or MetaCyc, so a group may be only a fragment of its pathway.

- 2-Dehydro-3-deoxy-D-gluconate 6-phosphate -> Glyceraldehyde 3-phosphate + Pyruvate in the cytosol. 2-dehydro-3-deoxy-phosphogluconate aldolase (EC 4.1.2.55), encoded by WP_038562882.1.
- Glyceraldehyde 3-phosphate + Sedoheptulose 7-phosphate <-> D-Erythrose 4-phosphate + D-Fructose 6-phosphate in the cytosol. Transaldolase (EC 2.2.1.2), encoded by WP_038564031.1.
- Sedoheptulose 1,7-bisphosphate <-> Dihydroxyacetone phosphate + D-Erythrose 4-phosphate in the cytosol. Sedoheptulose 1,7-bisphosphate D-glyceraldehyde-3-phosphate-lyase (EC 4.1.2.13), no gene assigned.
- D-Erythrose 4-phosphate + D-Xylulose 5-phosphate <-> D-Fructose 6-phosphate + Glyceraldehyde 3-phosphate in the cytosol. Transketolase (EC 2.2.1.1), encoded by WP_038560467.1 or (WP_038558323.1 and WP_038558325.1).
- Alpha-D-Ribose 5-phosphate + D-Xylulose 5-phosphate <-> Glyceraldehyde 3-phosphate + Sedoheptulose 7-phosphate in the cytosol. Transketolase (EC 2.2.1.1), encoded by WP_038560467.1 or (WP_038558323.1 and WP_038558325.1).
- ATP + Sedoheptulose 7-phosphate -> ADP + H+ + Sedoheptulose 1,7-bisphosphate in the cytosol. Phosphofructokinase (s7p) (EC 2.7.1.11), encoded by WP_038564452.1.
- H2O + Sedoheptulose 1,7-bisphosphate -> Phosphate + Sedoheptulose 7-phosphate in the cytosol. Sedoheptulose-bisphosphatase (EC 3.1.3.37), no gene assigned.
- D-Glucose 6-phosphate <-> Beta D glucose 6 phosphate in the cytosol. Glucose 6 phosphate isomerase (EC 5.3.1.9), encoded by WP_038565009.1.
- 6-Phospho-D-gluconate + NADP+ -> CO2 + NADPH + D-Ribulose 5-phosphate in the cytosol. Phosphogluconate dehydrogenase (EC 1.1.1.44), encoded by WP_038564356.1.
- D-Ribulose 5-phosphate <-> D-Xylulose 5-phosphate in the cytosol. Ribulose 5-phosphate 3-epimerase (EC 5.1.3.1), encoded by WP_038565738.1.
- Alpha-D-Ribose 5-phosphate <-> D-Ribulose 5-phosphate in the cytosol. Ribose-5-phosphate isomerase (EC 5.3.1.6), encoded by WP_038564056.1.